MapMan bin: RNA processing > spliceosome-mediated pre-mRNA splicing > MAC/NTC spliceosome-associated complex > associated components
Species: Solanum tuberosum
Database: MapMan bin assignment (Mercator4 v7, UniTato)
Identifier: 15.1.5.2
Parent bin: RNA processing > spliceosome-mediated pre-mRNA splicing > MAC/NTC spliceosome-associated complex
Child terms with annotated genes: RNA processing > spliceosome-mediated pre-mRNA splicing > MAC/NTC spliceosome-associated complex > associated components > component *(SYF2) (5); RNA processing > spliceosome-mediated pre-mRNA splicing > MAC/NTC spliceosome-associated complex > associated components > component *(MOS2) (1); RNA processing > spliceosome-mediated pre-mRNA splicing > MAC/NTC spliceosome-associated complex > associated components > component *(Bud31) (2); RNA processing > spliceosome-mediated pre-mRNA splicing > MAC/NTC spliceosome-associated complex > associated components > component *(CWC16a) (1); RNA processing > spliceosome-mediated pre-mRNA splicing > MAC/NTC spliceosome-associated complex > associated components > component *(CWC16b) (1); RNA processing > spliceosome-mediated pre-mRNA splicing > MAC/NTC spliceosome-associated complex > associated components > component *(CWF18) (1); RNA processing > spliceosome-mediated pre-mRNA splicing > MAC/NTC spliceosome-associated complex > associated components > component *(CWC21) (1); RNA processing > spliceosome-mediated pre-mRNA splicing > MAC/NTC spliceosome-associated complex > associated components > component *(CWC22) (9); RNA processing > spliceosome-mediated pre-mRNA splicing > MAC/NTC spliceosome-associated complex > associated components > component *(CWC24) (1); RNA processing > spliceosome-mediated pre-mRNA splicing > MAC/NTC spliceosome-associated complex > associated components > component *(CWC25) (1); RNA processing > spliceosome-mediated pre-mRNA splicing > MAC/NTC spliceosome-associated complex > associated components > component *(CTNNBL1) (1); 15 > 1 > 5 > 2 > 12 (1)

RNA processing > spliceosome-mediated pre-mRNA splicing > MAC/NTC spliceosome-associated complex > associated components > component *(SYF2) (5):
Soltu.DM.07G017470 Soltu.DM.07G017510 Soltu.DM.07G017610 Soltu.DM.08G016050 Soltu.DM.10G017670

RNA processing > spliceosome-mediated pre-mRNA splicing > MAC/NTC spliceosome-associated complex > associated components > component *(MOS2) (1):
- Soltu.DM.08G019040

RNA processing > spliceosome-mediated pre-mRNA splicing > MAC/NTC spliceosome-associated complex > associated components > component *(Bud31) (2):
Soltu.DM.09G003970, Soltu.DM.11G021400

RNA processing > spliceosome-mediated pre-mRNA splicing > MAC/NTC spliceosome-associated complex > associated components > component *(CWC16a) (1):
Soltu.DM.05G002500

RNA processing > spliceosome-mediated pre-mRNA splicing > MAC/NTC spliceosome-associated complex > associated components > component *(CWC16b) (1):
- Soltu.DM.08G018910

RNA processing > spliceosome-mediated pre-mRNA splicing > MAC/NTC spliceosome-associated complex > associated components > component *(CWF18) (1):
Soltu.DM.06G027370

RNA processing > spliceosome-mediated pre-mRNA splicing > MAC/NTC spliceosome-associated complex > associated components > component *(CWC21) (1):
- Soltu.DM.09G029470

RNA processing > spliceosome-mediated pre-mRNA splicing > MAC/NTC spliceosome-associated complex > associated components > component *(CWC22) (9):
- Soltu.DM.03G030170
- Soltu.DM.03G036910
- Soltu.DM.04G034870
- Soltu.DM.08G003020
- Soltu.DM.08G003770
- Soltu.DM.08G003840
- Soltu.DM.08G003890
- Soltu.DM.08G003930
- Soltu.DM.08G004040

RNA processing > spliceosome-mediated pre-mRNA splicing > MAC/NTC spliceosome-associated complex > associated components > component *(CWC24) (1):
Soltu.DM.02G021990

RNA processing > spliceosome-mediated pre-mRNA splicing > MAC/NTC spliceosome-associated complex > associated components > component *(CWC25) (1):
- Soltu.DM.02G024180

RNA processing > spliceosome-mediated pre-mRNA splicing > MAC/NTC spliceosome-associated complex > associated components > component *(CTNNBL1) (1):
- Soltu.DM.02G020910

15 > 1 > 5 > 2 > 12 (1):
- Soltu.DM.08G012900
